AGORA2 Prevotella copri CB7 DSM 18205, a genome-scale metabolic model of Prevotella copri CB7 DSM 18205: subsystems with one or two reactions
Reactions are grouped by the subsystem they have in other AGORA2 strains.

1. 4-Nitrophenyl phosphate phosphohydrolase, EC 3.1.3.1, 3.1.3.2, 3.1.3.41
   4-nitrophenyl phosphate(2-) + Water → proton + hydrogenphosphate + 4-Hydroxynitrobenzene, p-Nitrophenol  (cytoplasm)
   Genes: 537011.5.peg.5254 or 537011.5.peg.959
Subsystem: Aminobenzoate degradation

1. Alanyl Aminopeptidase (Cys-Gly), EC 3.4.11.1, 3.4.11.2, 3.4.11.23, 3.4.13.-, 3.4.13.18
   L-cysteinylglycine + Water → L-cysteine + Glycine  (cytoplasm)
   Genes: 537011.5.peg.1562 or 537011.5.peg.2077 or 537011.5.peg.2367 or 537011.5.peg.3056 or 537011.5.peg.3486 or 537011.5.peg.5081
Subsystem: Glutathione metabolism

1. Aspartate 1-Decarboxylase, EC 4.1.1.11, 4.1.1.15
   L-aspartate + proton → beta-alanine + Carbon dioxide  (cytoplasm)
   Genes: 537011.5.peg.2416 or 537011.5.peg.3290
Subsystem: Beta-alanine metabolism

1. 4-carboxymuconolactone decarboxylase, EC 4.1.1.44
   2-Carboxy-2,5-dihydro-5-oxofuran-2-acetate + proton → 5-Oxo-4,5-dihydrofuran-2-acetate + Carbon dioxide  (cytoplasm)
   Genes: 537011.5.peg.2120 or 537011.5.peg.2917
Subsystem: Benzoate degradation

1. Dimethylallyltranstransferase, EC 2.5.1.1
   Dimethylallyl diphosphate + Isopentenyl diphosphate → Geranyl diphosphate + Diphosphate  (cytoplasm)
   Genes: 537011.5.peg.286 or 537011.5.peg.4015 or 537011.5.peg.4971 or 537011.5.peg.896
2. Geranyltranstransferase, EC 2.5.1.10
   Geranyl diphosphate + Isopentenyl diphosphate → Farnesyl diphosphate + Diphosphate  (cytoplasm)
   Genes: 537011.5.peg.286 or 537011.5.peg.4015 or 537011.5.peg.4971 or 537011.5.peg.896
Subsystem: Cholesterol metabolism

1. Glucose-1-Phosphate Thymidylyltransferase, EC 2.7.7.24
   dTTP + D-Glucose 1-phosphate + proton → dTDP-glucose(2-) + Diphosphate  (cytoplasm)
   Genes: 537011.5.peg.1087 or 537011.5.peg.2871
2. DTDPglucose 4, 6-Dehydratase, EC 4.2.1.46
   dTDP-glucose(2-) → dTDP-4-dehydro-6-deoxy-alpha-D-glucose(2-) + Water  (cytoplasm)
   Genes: 537011.5.peg.102 or 537011.5.peg.1626 or 537011.5.peg.3602 or 537011.5.peg.4187
Subsystem: Nucleotide sugar metabolism

1. Glutamyl-tRNA synthetase, EC 6.1.1.17
   ATP + L-glutamate + tRNA (Glu) → AMP + L-Glutamyl-tRNA(Glu) + Diphosphate  (cytoplasm)
   Genes: 537011.5.peg.1775 or 537011.5.peg.4925
Subsystem: tRNA Charging

1. GTP Cyclohydrolase I, EC 3.5.4.16
   GTP + Water → 7,8-dihydroneopterin 3-triphosphate(4-) + Formate + proton  (cytoplasm)
   Genes: 537011.5.peg.362 or 537011.5.peg.5095
Subsystem: Tetrahydrobiopterin metabolism

1. Carboxylic Acid Dissociation, EC 4.2.1.1
   Carbon dioxide + Water ⇌ proton + Bicarbonate  (cytoplasm)
   Genes: 537011.5.peg.1395 or 537011.5.peg.3729
Subsystem: Miscellaneous

1. Myo-inositol-1-phosphate isomerase, EC 5.5.1.4
   1D-myo-inositol 1-phosphate(2-) ⇌ D-Glucose 6-phosphate  (cytoplasm)
   Genes: 537011.5.peg.2197 and 537011.5.peg.3797
Subsystem: Inositol phosphate metabolism

1. Inorganic Diphosphatase, EC 3.6.1.1
   Water + Diphosphate → proton + 2 hydrogenphosphate  (cytoplasm)
2. Inorganic Triphosphatase, EC 3.6.1.25
   Water + triphosphate(5-) → proton + hydrogenphosphate + Diphosphate  (cytoplasm)
Subsystem: Oxidative phosphorylation

1. NADPH protein-disulfide oxidoreductase
   Nicotinamide adenine dinucleotide phosphate + Protein dithiol ⇌ proton + Nicotinamide adenine dinucleotide phosphate - reduced + Protein disulfide  (cytoplasm)
   Genes: 537011.5.peg.2140 or 537011.5.peg.3030
Subsystem: Others

1. hydrogen peroxide reductase (thioredoxin), EC 1.11.1.7
   Hydrogen peroxide + Reduced thioredoxin → 2 Water + Oxidized thioredoxin  (cytoplasm)
   Genes: 537011.5.peg.4067 or 537011.5.peg.611
Subsystem: ROS detoxification